Cyanoamino acid metabolism - Tenacibaculum todarodis
KEGG pathway ten00460
Organism: Tenacibaculum todarodis (Prokaryotes > Bacteria > Bacteroidota > Tenacibaculum)
Derived from the reference map by orthology, which does not show that the pathway is active here.
Only part of this genome's gene assignments is listed here.
Class: Metabolism > Metabolism of other amino acids

Reactions
* alpha-Aminopropiononitrile => Alanine. alpha-Aminopropiononitrile + 2 H2O <=> Alanine + Ammonia (R03542, EC 3.5.5.1). Catalysed by nitrilase: LPB136_08275.
* gamma-Amino-gamma-cyanobutanoate => Glutamate. gamma-Amino-gamma-cyanobutanoate + 2 H2O <=> Glutamate + Ammonia (R01887, EC 3.5.5.1). Catalysed by nitrilase: LPB136_08275.
* L-Asparagine => L-Aspartate. L-Asparagine + H2O <=> L-Aspartate + Ammonia (R00485, EC 3.5.1.1). Catalysed by L-asparaginase: LPB136_12585; L-asparaginase / beta-aspartyl-peptidase: LPB136_10650.
* 3-Cyano-L-alanine => gamma-Glutamyl-beta-cyanoalanine. 3-Cyano-L-alanine + L-Glutamate <=> gamma-Glutamyl-beta-cyanoalanine + H2O (R03970, EC 2.3.2.2). Catalysed by gamma-glutamyltranspeptidase / glutathione hydrolase: LPB136_05700.
* 3-Aminopropiononitrile => gamma-Glutamyl-beta-aminopropiononitrile. 3-Aminopropiononitrile + L-Glutamate <=> gamma-Glutamyl-beta-aminopropiononitrile + H2O (R03971, EC 2.3.2.2). Catalysed by gamma-glutamyltranspeptidase / glutathione hydrolase: LPB136_05700.
* Glycine <=> L-Serine. 5,10-Methylenetetrahydrofolate + Glycine + H2O <=> Tetrahydrofolate + L-Serine (R00945, EC 2.1.2.1). Catalysed by glycine hydroxymethyltransferase: glyA (LPB136_04015).
